Pathway: Nucleotide excision repair - Ruficoccus sp. ZRK36
KEGG pathway rufi03420
Organism: Ruficoccus sp. ZRK36 (Prokaryotes > Bacteria > Verrucomicrobiota > Ruficoccus)
Projected from a reference pathway through KEGG orthologs, so not all of it need apply to this organism.
Only part of this genome's gene assignments is listed here.
Class: Genetic Information Processing > Replication and repair

Nucleotide excision repair (NER) is a mechanism to recognize and repair bulky DNA damage caused by compounds, environmental carcinogens, and exposure to UV-light. In humans hereditary defects in the NER pathway are linked to at least three diseases: xeroderma pigmentosum (XP), Cockayne syndrome (CS), and trichothiodystrophy (TTD). The repair of damaged DNA involves at least 30 polypeptides within two different sub-pathways of NER known as transcription-coupled repair (TCR-NER) and global genome repair (GGR-NER). TCR refers to the expedited repair of lesions located in the actively transcribed strand of genes by RNA polymerase II (RNAP II). In GGR-NER the first step of damage recognition involves XPC-hHR23B complex together with XPE complex (in prokaryotes, uvrAB complex). The following steps of GGR-NER and TCR-NER are similar.

Genes
* ligA (K0V07_02870): DNA ligase (NAD+) [K01972; EC 6.5.1.2]
* K0V07_05535: ATP-dependent helicase [K03657; EC 5.6.2.4]
* uvrA (K0V07_07645): excinuclease ABC subunit A [K03701]
* uvrA (K0V07_11160): excinuclease ABC subunit A [K03701]
* uvrB (K0V07_05470): excinuclease ABC subunit B [K03702]
* mfd (K0V07_10510): transcription-repair coupling factor (superfamily II helicase) [K03723; EC 5.6.2.4]
